Neurotrophin signaling pathway - Sorex araneus (European shrew)
KEGG pathway sara04722
Organism: Sorex araneus (European shrew) (Eukaryotes > Animals > Mammals > Eulipotyphla)
Derived from the reference map by orthology, which does not show that the pathway is active here.
Class: Organismal Systems > Nervous system

Neurotrophins are a family of trophic factors involved in differentiation and survival of neural cells. The neurotrophin family consists of nerve growth factor (NGF), brain derived neurotrophic factor (BDNF), neurotrophin 3 (NT-3), and neurotrophin 4 (NT-4). Neurotrophins exert their functions through engagement of Trk tyrosine kinase receptors or p75 neurotrophin receptor (p75NTR). Neurotrophin/Trk signaling is regulated by connecting a variety of intracellular signaling cascades, which include MAPK pathway, PI-3 kinase pathway, and PLC pathway, transmitting positive signals like enhanced survival and growth. On the other hand, p75NTR transmits both positive and nagative signals. These signals play an important role for neural development and additional higher-order activities such as learning and memory.

## Interactions and regulation (reference wiring, genes placed by orthology)
- NGF activates NTRK1 and NGFR/101543461 [NGFR] by binding.
- NTRK1 activates KIDINS220, SH2B2, SH2B3/SH2B1, SHC1 group (SHC1, SHC2, SHC3, SHC4) and IRS1 by phosphorylation.
- NTRK1 activates FRS2 and PLCG1/PLCG2.
- NTRK1 binds GRB2, ABL1 and MATK.
- FRS2 binds CRK/CRKL.
- CRK/CRKL binds RAPGEF1.
- RAPGEF1 activates RAP1A/RAP1B.
- RAP1A/RAP1B activates BRAF.
- BRAF activates MAP2K1/MAP2K2.
- MAP2K1/MAP2K2 activates MAPK1/MAPK3/101541587 [ERK] by phosphorylation.
- MAPK1/MAPK3/101541587 [ERK] activates RPS6KA3 group (RPS6KA3, RPS6KA2, RPS6KA6, RPS6KA1) and RPS6KA5 by phosphorylation.
- MAPK1/MAPK3/101541587 [ERK] inhibits HRAS/KRAS/NRAS by phosphorylation.
- HRAS/KRAS/NRAS activates RAF1/BRAF and PIK3R2 group (PIK3R2, PIK3R1, PIK3R3, PIK3CB, PIK3CD, PIK3CA).
- HRAS/KRAS/NRAS indirectly activates MAP3K3.
- HRAS/KRAS/NRAS indirectly activates MAPK14 group (MAPK14, MAPK13, MAPK12, MAPK11) by phosphorylation.
- MAP3K3 activates MAP2K5 by phosphorylation.
- MAP2K5 activates MAPK7 by phosphorylation.
- MAPK7 activates RPS6KA3 group by phosphorylation.
- RPS6KA3 group activates ATF4 by phosphorylation.
- RPS6KA3 group inhibits HRAS/KRAS/NRAS by phosphorylation.
- ATF4 induces expression of BCL2.
- RAF1/BRAF activates MAP2K1/MAP2K2 by phosphorylation.
- MAPK14 group activates MAPKAPK2 by phosphorylation.
- MAPKAPK2 activates ATF4.
- PIK3R2 group activates AKT1/AKT3/AKT2 and PDPK1/101538779 [PDPK1] via Phosphatidylinositol-3,4,5-trisphosphate.
- PDPK1/101538779 [PDPK1] activates AKT1/AKT3/AKT2.
- AKT1/AKT3/AKT2 indirectly phosphorylates NFKBIB/NFKBIA/NFKBIE.
- AKT1/AKT3/AKT2 inhibits FOXO3, BAD and GSK3B by phosphorylation.
- NFKBIB/NFKBIA/NFKBIE dissociates from NFKB1/RELA.
- RPS6KA5 activates ATF4 by phosphorylation.
- KIDINS220 binds CRK/CRKL.
- SH2B3/SH2B1 binds GRB2.
- GRB2 binds SOS1/SOS2 and PTPN11/101556236 [PTPN11].
- PTPN11/101556236 [PTPN11] binds PIK3R2 group.
- SOS1/SOS2 activates HRAS/KRAS/NRAS.
- SH2B2 binds GRB2.
- IRS1 activates PIK3R2 group.
- SHC1 group binds GAB1 and GRB2.
- GAB1 binds PIK3R2 group.
- PLCG1/PLCG2 activates PRKCD via Diacylglycerol.
- PLCG1/PLCG2 activates CALM2 group (CALM2, CALML5, CALML4, CALML3, CALM1, CALM3, 101543973 [CALM]) via Calcium cation.
- CALM2 group activates CAMK2G group (CAMK2G, CAMK2A, CAMK2B, CAMK2D, CAMK4).
- CAMK2G group indirectly activates ATF4.
- PRKCD activates MAP2K1/MAP2K2.
- NGFR/101543461 [NGFR] binds ARHGDIB/ARHGDIA/ARHGDIG, PRDM4, MAGED1, TRAF6, ZNF274, RIPK2, IRAK1 group (IRAK1, IRAK2, IRAK3, IRAK4) and SORT1.
- NGFR/101543461 [NGFR] inhibits RHOA/101557527 [RHOA].
- NGFR/101543461 [NGFR] activates CDC42 and RAC1.
- NGFR/101543461 [NGFR] inhibits PIK3R2 group via N-Acylsphingosine.
- ARHGDIB/ARHGDIA/ARHGDIG activates RHOA/101557527 [RHOA].
- TRAF6 ubiquitinates ZNF274.
- TRAF6 activates MAPK10/MAPK8/MAPK9.
- MAPK10/MAPK8/MAPK9 activates TP53.
- TP53 activates BAX.
- RAC1 activates MAP3K1 and MAP3K5.
- MAP3K5 activates MAP2K7.
- MAP2K7 activates MAPK10/MAPK8/MAPK9.
- MAP3K1 activates MAP2K7.
- CDC42 activates MAP3K1 and MAP3K5.
- BDNF activates NTRK2 and NGFR/101543461 [NGFR] by binding.
- NTRK2 activates SH2B2, SH2B3/SH2B1, SHC1 group and IRS1 by phosphorylation.
- NTRK2 binds GRB2, ABL1 and MATK.
- NTRK2 activates PLCG1/PLCG2.
- NTF4 activates NTRK2 and NGFR/101543461 [NGFR] by binding.
- NTF3 activates NTRK1, NTRK2, NTRK3 and NGFR/101543461 [NGFR] by binding.
- NTRK3 activates SH2B2, SH2B3/SH2B1, SHC1 group and IRS1 by phosphorylation.
- NTRK3 binds GRB2, ABL1 and MATK.
- NTRK3 activates PLCG1/PLCG2.
- TP73 inhibits TP53.
- The complex of IRAK1 group + TRAF6 indirectly activates IKBKB.
- IKBKB phosphorylates NFKBIB/NFKBIA/NFKBIE.

## Genes
- PIK3CB (101542917): phosphatidylinositol 4,5-bisphosphate 3-kinase catalytic subunit beta isoform isoform X1 [K00922; EC 2.7.1.153]
- PIK3CD (101548304): phosphatidylinositol 4,5-bisphosphate 3-kinase catalytic subunit delta isoform [K00922; EC 2.7.1.153]
- PIK3CA (101556597): phosphatidylinositol 4,5-bisphosphate 3-kinase catalytic subunit alpha isoform [K00922; EC 2.7.1.153]
- PLCG1 (101545860): 1-phosphatidylinositol 4,5-bisphosphate phosphodiesterase gamma-1 isoform X2 [K01116; EC 3.1.4.11]
- BAD (101549930): bcl2-associated agonist of cell death [K02158]
- BAX (101540951): apoptosis regulator BAX isoform X1 [K02159]
- BCL2 (101545820): apoptosis regulator Bcl-2 [K02161]
- CALM2 (101541555): calmodulin [K02183]
- 101543973: calmodulin-like [K02183]
- CALML5 (101545302): calmodulin-like protein 5 [K02183]
- CALML4 (101546941): calmodulin-like protein 4 [K02183]
- CALML3 (101552535): calmodulin-like protein 3 [K02183]
- CALM1 (101554401): calmodulin isoform X1 [K02183]
- CALM3 (101559307): calmodulin [K02183]
- NFKB1 (101549580): nuclear factor NF-kappa-B p105 subunit [K02580]
- NFKBIB (101550362): NF-kappa-B inhibitor beta [K02581]
- NGF (101557190): beta-nerve growth factor [K02582]
- 101543461: tumor necrosis factor receptor superfamily member 16-like [K02583]
- NGFR (101550947): tumor necrosis factor receptor superfamily member 16 [K02583]
- PIK3R2 (101540938): phosphatidylinositol 3-kinase regulatory subunit beta [K02649]
- PIK3R1 (101541868): phosphatidylinositol 3-kinase regulatory subunit alpha isoform X1 [K02649]
- PIK3R3 (101547106): phosphatidylinositol 3-kinase regulatory subunit gamma isoform X1 [K02649]
- HRAS (101546777): GTPase HRas [K02833]
- GSK3B (101536841): glycogen synthase kinase-3 beta isoform X1 [K03083; EC 2.7.11.26]
- SOS1 (101550972): LOW QUALITY PROTEIN: son of sevenless homolog 1 [K03099]
- SOS2 (101555769): son of sevenless homolog 2 isoform X1 [K03099]
- TRAF6 (101543216): TNF receptor-associated factor 6 [K03175; EC 2.3.2.27]
- NTRK1 (101540859): high affinity nerve growth factor receptor [K03176; EC 2.7.10.1]
- RAP1A (101543770): ras-related protein Rap-1A [K04353]
- BDNF (101553155): LOW QUALITY PROTEIN: brain-derived neurotrophic factor [K04355]
- NTF3 (101543220): neurotrophin-3 [K04356]
- NTRK2 (101538939): BDNF/NT-3 growth factors receptor isoform X1 [K04360; EC 2.7.10.1]
- GRB2 (101544020): growth factor receptor-bound protein 2 isoform X1 [K04364]
- BRAF (101550676): serine/threonine-protein kinase B-raf [K04365; EC 2.7.11.1]
- RAF1 (101545329): RAF proto-oncogene serine/threonine-protein kinase isoform X1 [K04366; EC 2.7.11.1]
- MAP2K1 (101550720): dual specificity mitogen-activated protein kinase kinase 1 [K04368; EC 2.7.12.2]
- MAP2K2 (101555057): dual specificity mitogen-activated protein kinase kinase 2 [K04369; EC 2.7.12.2]
- 101541587: mitogen-activated protein kinase 1-like [K04371; EC 2.7.11.24]
- MAPK1 (101545848): mitogen-activated protein kinase 1 isoform X1 [K04371; EC 2.7.11.24]
- MAPK3 (101559341): mitogen-activated protein kinase 3 isoform X1 [K04371; EC 2.7.11.24]
- RPS6KA3 (101543585): ribosomal protein S6 kinase alpha-3 isoform X6 [K04373; EC 2.7.11.1]
- RPS6KA2 (101550725): ribosomal protein S6 kinase alpha-2 isoform X1 [K04373; EC 2.7.11.1]
- RPS6KA6 (101553174): ribosomal protein S6 kinase alpha-6 [K04373; EC 2.7.11.1]
- RPS6KA1 (101556141): ribosomal protein S6 kinase alpha-1 isoform X1 [K04373; EC 2.7.11.1]
- ATF4 (101539159): cyclic AMP-dependent transcription factor ATF-4 [K04374]
- RAC1 (101557373): ras-related C3 botulinum toxin substrate 1 [K04392]
- CDC42 (101540617): cell division control protein 42 homolog isoform X1 [K04393]
- MAP3K1 (101554394): mitogen-activated protein kinase kinase kinase 1 [K04416; EC 2.7.11.25]
- MAP3K3 (101555844): mitogen-activated protein kinase kinase kinase 3 isoform X3 [K04421; EC 2.7.11.25]
- MAP3K5 (101547499): mitogen-activated protein kinase kinase kinase 5 [K04426; EC 2.7.11.25]
- MAP2K7 (101554595): dual specificity mitogen-activated protein kinase kinase 7 isoform X1 [K04431; EC 2.7.12.2]
- CRK (101543637): adapter molecule crk isoform X1 [K04438]
- CRKL (101547306): crk-like protein [K04438]
- MAPK10 (101538553): mitogen-activated protein kinase 10 isoform X1 [K04440; EC 2.7.11.24]
- MAPK8 (101556063): mitogen-activated protein kinase 8 isoform X1 [K04440; EC 2.7.11.24]
- MAPK9 (101556557): mitogen-activated protein kinase 9 isoform X1 [K04440; EC 2.7.11.24]
- MAPK14 (101536977): mitogen-activated protein kinase 14 isoform X1 [K04441; EC 2.7.11.24]
- MAPK13 (101537598): mitogen-activated protein kinase 13 [K04441; EC 2.7.11.24]
- MAPK12 (101545321): mitogen-activated protein kinase 12 [K04441; EC 2.7.11.24]
- MAPK11 (101554044): mitogen-activated protein kinase 11 [K04441; EC 2.7.11.24]
- MAPKAPK2 (101552098): MAP kinase-activated protein kinase 2 [K04443; EC 2.7.11.1]
- RPS6KA5 (101545755): ribosomal protein S6 kinase alpha-5 [K04445; EC 2.7.11.1]
- TP53 (101558045): cellular tumor antigen p53 isoform X1 [K04451]
- AKT1 (101543096): RAC-alpha serine/threonine-protein kinase isoform X1 [K04456; EC 2.7.11.1]
- AKT3 (101543371): RAC-gamma serine/threonine-protein kinase isoform X1 [K04456; EC 2.7.11.1]
- AKT2 (101559009): RAC-beta serine/threonine-protein kinase isoform X2 [K04456; EC 2.7.11.1]
- MAP2K5 (101545900): dual specificity mitogen-activated protein kinase kinase 5 [K04463; EC 2.7.12.2]
- MAPK7 (101541530): mitogen-activated protein kinase 7 [K04464; EC 2.7.11.24]
- PSEN1 (101541977): presenilin-1 isoform X1 [K04505; EC 3.4.23.-]
- RHOA (101544191): transforming protein RhoA [K04513]
- 101557527: LOW QUALITY PROTEIN: transforming protein RhoA-like [K04513]
- CAMK2G (101542258): calcium/calmodulin-dependent protein kinase type II subunit gamma [K04515; EC 2.7.11.17]
- CAMK2A (101545625): calcium/calmodulin-dependent protein kinase type II subunit alpha isoform X1 [K04515; EC 2.7.11.17]
- CAMK2B (101549665): calcium/calmodulin-dependent protein kinase type II subunit beta isoform X1 [K04515; EC 2.7.11.17]
- CAMK2D (101549827): calcium/calmodulin-dependent protein kinase type II subunit delta isoform X1 [K04515; EC 2.7.11.17]
- PSEN2 (101538877): presenilin-2 isoform X2 [K04522; EC 3.4.23.-]
- IRAK1 (101539504): LOW QUALITY PROTEIN: interleukin-1 receptor-associated kinase 1 [K04730; EC 2.7.11.1]
- IRAK2 (101537853): interleukin-1 receptor-associated kinase 2 [K04731; EC 2.7.11.1]
- IRAK3 (101539400): interleukin-1 receptor-associated kinase 3 [K04732; EC 2.7.11.1]
- IRAK4 (101547526): interleukin-1 receptor-associated kinase 4 [K04733; EC 2.7.11.1]
- NFKBIA (101556810): NF-kappa-B inhibitor alpha [K04734]
- RELA (101543163): transcription factor p65 [K04735]
- NTRK3 (101544461): NT-3 growth factor receptor isoform X1 [K05101; EC 2.7.10.1]
- PLCG2 (101554088): LOW QUALITY PROTEIN: 1-phosphatidylinositol 4,5-bisphosphate phosphodiesterase gamma-2 [K05859; EC 3.1.4.11]
- CAMK4 (101540320): calcium/calmodulin-dependent protein kinase type IV [K05869; EC 2.7.11.17]
- NFKBIE (101559392): NF-kappa-B inhibitor epsilon [K05872]
- PRKCD (101547708): protein kinase C delta type isoform X1 [K06068; EC 2.7.11.13]
- 101538779: 3-phosphoinositide-dependent protein kinase 1-like [K06276; EC 2.7.11.1]
- PDPK1 (101540891): 3-phosphoinositide-dependent protein kinase 1 [K06276; EC 2.7.11.1]
- RAPGEF1 (101559332): rap guanine nucleotide exchange factor 1 [K06277]
- SHC1 (101553821): SHC-transforming protein 1 isoform X2 [K06279]
- ABL1 (101539877): tyrosine-protein kinase ABL1 [K06619; EC 2.7.10.2]
- YWHAE (101544068): 14-3-3 protein epsilon [K06630]
- SH2B2 (101556672): SH2B adapter protein 2 [K07193]
- IKBKB (101540472): inhibitor of nuclear factor kappa-B kinase subunit beta [K07209; EC 2.7.11.10]
- PTPN11 (101552022): tyrosine-protein phosphatase non-receptor type 11 [K07293; EC 3.1.3.48]
- 101556236: tyrosine-protein phosphatase non-receptor type 11 [K07293; EC 3.1.3.48]
- KRAS (101557531): GTPase KRas isoform X1 [K07827]
- NRAS (101559343): GTPase NRas [K07828]
- RAP1B (101545287): ras-related protein Rap-1b isoform X1 [K07836]
- RIPK2 (101548727): receptor-interacting serine/threonine-protein kinase 2 [K08846; EC 2.7.11.1]
- MATK (101548513): megakaryocyte-associated tyrosine kinase [K08888; EC 2.7.10.2]
- FOXO3 (101556693): forkhead box protein O3 isoform X1 [K09408]
- GAB1 (101549545): GRB2-associated-binding protein 1 [K09593]
- TP73 (101543742): tumor protein p73 isoform X1 [K10148]
- SORT1 (101556396): sortilin [K12388]
- NTF4 (101542536): neurotrophin-4 [K12457]
- ZNF274 (101545789): neurotrophin receptor-interacting factor homolog [K12458]
- SH2B3 (101549386): SH2B adaptor protein 1/3 [K12459]
- SH2B1 (101556732): SH2B adaptor protein 1/3 [K12459]
- KIDINS220 (101542583): ankyrin repeat-rich membrane spanning protein [K12460]
- FRS2 (101547746): fibroblast growth factor receptor substrate 2 [K12461]
- ARHGDIB (101541351): rho GDP-dissociation inhibitor 2 [K12462]
- ARHGDIA (101551350): rho GDP-dissociation inhibitor 1 [K12462]
- ARHGDIG (101551903): rho GDP-dissociation inhibitor 3 [K12462]
- PRDM4 (101548535): PR domain zinc finger protein 4 [K12463; EC 2.1.1.-]
- MAGED1 (101552982): melanoma-associated antigen D1 [K12464]
- IRS1 (101542323): insulin receptor substrate 1 [K16172]
- SHC2 (101550526): SHC-transforming protein 2 [K17447]
- SHC3 (101550468): SHC-transforming protein 3 [K17448]
- SHC4 (101537303): LOW QUALITY PROTEIN: SHC-transforming protein 4 [K17449]
